Organism: Chenopodium quinoa
Source: MapMan bin assignment (PLAZA 5.0)

Genes assigned to this bin (12):
AUR62001636 AUR62012249 AUR62012251 AUR62020138 AUR62020142 LOC110683468 LOC110683469 LOC110688251 LOC110688253 LOC110688257 LOC110699277 LOC110699278

MapMan bin: Multi-process regulation > phosphatidylinositol and inositol phosphate system > degradation > phosphatidylinositol phospholipase C (PI-PLC)
Identifier: 27.5.2.8
Parent bin: Multi-process regulation > phosphatidylinositol and inositol phosphate system > degradation
